KBase model GCF_001708485.1: Reactions with no subsystem (part 2 of 2)
Organism: Pseudomonas lurida
211 reactions and 242 genes.

102. 6-methyl-3-oxo-octanoyl-ACP:NADP+ oxidoreductase, EC 1.1.1.0
   NADPH + H+ + 6-methyl-3-oxo-octanoyl-ACP <=> NADP + 6-methyl-3-hydroxy-octanoyl-ACP  (cytosol)
   Genes: A7318_RS13420 and A7318_RS00740 and A7318_RS01795 and A7318_RS16400 and A7318_RS04705 and A7318_RS16260 and A7318_RS14580 and A7318_RS20395 and A7318_RS11690

103. 6-methyl-3-hydroxy-octanoyl-ACP hydro-lyase, EC 4.2.1.0
   6-methyl-3-hydroxy-octanoyl-ACP => H2O + 6-methyl-trans-oct-2-enoyl-ACP  (cytosol)

104. 6-methyl-trans-oct-2-enoyl-ACP:NAD+ oxidoreductase (A-specific), EC 1.3.1.0
   NADH + H+ + 6-methyl-trans-oct-2-enoyl-ACP => NAD + 6-methyl-octanoyl-ACP  (cytosol)

105. 6-methyl-octanoyl-ACP:malonyl-[acyl-carrier-protein] C-acyltransferase (decarboxylating), EC 2.3.1.0
   Malonyl-acyl-carrierprotein- + 6-methyl-octanoyl-ACP => CO2 + ACP + 8-methyl-3-oxo-decanoyl-ACP  (cytosol)
   Genes: A7318_RS20385 and A7318_RS18985 and A7318_RS19455

106. 8-methyl-3-oxo-decanoyl-ACP:NADP+ oxidoreductase, EC 1.1.1.0
   NADPH + H+ + 8-methyl-3-oxo-decanoyl-ACP <=> NADP + 8-methyl-3-hydroxy-decanoyl-ACP  (cytosol)
   Genes: A7318_RS13420 and A7318_RS00740 and A7318_RS01795 and A7318_RS16400 and A7318_RS04705 and A7318_RS16260 and A7318_RS14580 and A7318_RS20395 and A7318_RS11690

107. 8-methyl-3-hydroxy-decanoyl-ACP hydro-lyase, EC 4.2.1.0
   8-methyl-3-hydroxy-decanoyl-ACP => H2O + 8-methyl-trans-dec-2-enoyl-ACP  (cytosol)

108. 8-methyl-trans-dec-2-enoyl-ACP:NAD+ oxidoreductase (A-specific), EC 1.3.1.0
   NADH + H+ + 8-methyl-trans-dec-2-enoyl-ACP => NAD + 8-methyl-decanoyl-ACP  (cytosol)

109. 8-methyl-decanoyl-ACP:malonyl-[acyl-carrier-protein] C-acyltransferase (decarboxylating), EC 2.3.1.0
   Malonyl-acyl-carrierprotein- + 8-methyl-decanoyl-ACP => CO2 + ACP + 10-methyl-3-oxo-dodecanoyl-ACP  (cytosol)
   Genes: A7318_RS20385 and A7318_RS18985 and A7318_RS19455

110. 10-methyl-3-oxo-dodecanoyl-ACP:NADP+ oxidoreductase, EC 1.1.1.0
   NADPH + H+ + 10-methyl-3-oxo-dodecanoyl-ACP <=> NADP + 10-methyl-3-hydroxy-dodecanoyl-ACP  (cytosol)
   Genes: A7318_RS13420 and A7318_RS00740 and A7318_RS01795 and A7318_RS16400 and A7318_RS04705 and A7318_RS16260 and A7318_RS14580 and A7318_RS20395 and A7318_RS11690

111. 10-methyl-3-hydroxy-dodecanoyl-ACP hydro-lyase, EC 4.2.1.0
   10-methyl-3-hydroxy-dodecanoyl-ACP => H2O + 10-methyl-trans-dodec-2-enoyl-ACP  (cytosol)

112. 10-methyl-trans-dodec-2-enoyl-ACP:NAD+ oxidoreductase (A-specific), EC 1.3.1.0
   NADH + H+ + 10-methyl-trans-dodec-2-enoyl-ACP => NAD + 10-methyl-dodecanoyl-ACP  (cytosol)

113. 10-methyl-dodecanoyl-ACP:malonyl-[acyl-carrier-protein] C-acyltransferase (decarboxylating), EC 2.3.1.0
   Malonyl-acyl-carrierprotein- + 10-methyl-dodecanoyl-ACP => CO2 + ACP + 12-methyl-3-oxo-tetra-decanoyl-ACP  (cytosol)
   Genes: A7318_RS20385 and A7318_RS18985 and A7318_RS19455

114. 12-methyl-3-oxo-tetra-decanoyl-ACP:NADP+ oxidoreductase, EC 1.1.1.0
   NADPH + H+ + 12-methyl-3-oxo-tetra-decanoyl-ACP <=> NADP + 12-methyl-3-hydroxy-tetra-decanoyl-ACP  (cytosol)
   Genes: A7318_RS13420 and A7318_RS00740 and A7318_RS01795 and A7318_RS16400 and A7318_RS04705 and A7318_RS16260 and A7318_RS14580 and A7318_RS20395 and A7318_RS11690

115. 12-methyl-3-hydroxy-tetra-decanoyl-ACP hydro-lyase, EC 4.2.1.0
   12-methyl-3-hydroxy-tetra-decanoyl-ACP => H2O + 12-methyl-trans-tetra-dec-2-enoyl-ACP  (cytosol)

116. 12-methyl-trans-tetra-dec-2-enoyl-ACP:NAD+ oxidoreductase (A-specific), EC 1.3.1.0
   NADH + H+ + 12-methyl-trans-tetra-dec-2-enoyl-ACP => NAD + 12-methyl-tetra-decanoyl-ACP  (cytosol)

117. 12-methyl-tetra-decanoyl-ACP:malonyl-[acyl-carrier-protein] C-acyltransferase (decarboxylating), EC 2.3.1.0
   Malonyl-acyl-carrierprotein- + 12-methyl-tetra-decanoyl-ACP => CO2 + ACP + 14-methyl-3-oxo-hexa-decanoyl-ACP  (cytosol)
   Genes: A7318_RS20385 and A7318_RS18985 and A7318_RS19455

118. 14-methyl-3-oxo-hexa-decanoyl-ACP:NADP+ oxidoreductase, EC 1.1.1.0
   NADPH + H+ + 14-methyl-3-oxo-hexa-decanoyl-ACP <=> NADP + 14-methyl-3-hydroxy-hexa-decanoyl-ACP  (cytosol)
   Genes: A7318_RS13420 and A7318_RS00740 and A7318_RS01795 and A7318_RS16400 and A7318_RS04705 and A7318_RS16260 and A7318_RS14580 and A7318_RS20395 and A7318_RS11690

119. 14-methyl-3-hydroxy-hexa-decanoyl-ACP hydro-lyase, EC 4.2.1.0
   14-methyl-3-hydroxy-hexa-decanoyl-ACP => H2O + 14-methyl-trans-hexa-dec-2-enoyl-ACP  (cytosol)

120. 14-methyl-trans-hexa-dec-2-enoyl-ACP:NAD+ oxidoreductase (A-specific), EC 1.3.1.0
   NADH + H+ + 14-methyl-trans-hexa-dec-2-enoyl-ACP => NAD + 14-methyl-hexa-decanoyl-ACP  (cytosol)

121. anteisoheptadecanoyl-lipoteichoic acid synthesis (n=24), linked, N-acetylglucosamine substituted, EC 2.7.8.-
   24 UDP-N-acetylglucosamine + Anteisoheptadecanoyllipoteichoic acid (n=24), linked, unsubstituted <=> 24 UDP + Anteisoheptadecanoyllipoteichoic acid (n=24), linked, N-acetyl-D-glucosamine  (cytosol)
   Genes: A7318_RS07365

122. citrate hydroxymutase, EC 4.2.1.3
   Citrate <=> Isocitrate  (cytosol)
   Genes: A7318_RS06870 and A7318_RS14210 and A7318_RS11980

123. DNA replication
   => DNA replication  (cytosol)
   Genes: A7318_RS20365 and A7318_RS21245 and A7318_RS27085 and A7318_RS01535 and A7318_RS27420 and A7318_RS27435 and A7318_RS19610 and A7318_RS25275 and A7318_RS19665 and A7318_RS24240 and A7318_RS23710 and A7318_RS27425 and A7318_RS05650 and A7318_RS21250 and A7318_RS07245 and A7318_RS06935 and A7318_RS02545 and A7318_RS24725 and A7318_RS19675 and A7318_RS02535

124. aminopeptidase, EC 3.4.13.18
   H2O + gly-asp-L <=> Glycine + L-Aspartate  (cytosol)
   Genes: (A7318_RS05570 and A7318_RS10855) or A7318_RS04605 or A7318_RS11120

125. Gly-Phe aminopeptidase, EC 3.4.11.2
   H2O + Gly-Phe <=> Glycine + L-Phenylalanine  (cytosol)
   Genes: (A7318_RS05570 and A7318_RS10855) or A7318_RS04605 or A7318_RS11120

126. aminopeptidase, EC 3.4.13.18
   H2O + L-alanylglycine <=> Glycine + L-Alanine  (cytosol)
   Genes: (A7318_RS05570 and A7318_RS10855) or A7318_RS04605 or A7318_RS11120

127. Gly-Try aminopeptidase, EC 3.4.11.2
   H2O + Gly-Tyr <=> Glycine + L-Tyrosine  (cytosol)
   Genes: (A7318_RS05570 and A7318_RS10855) or A7318_RS04605 or A7318_RS11120

128. aminopeptidase, EC 3.4.13.18
   H2O + Gly-Gln <=> Glycine + L-Glutamine  (cytosol)
   Genes: (A7318_RS05570 and A7318_RS10855) or A7318_RS04605 or A7318_RS11120

129. Gly-Cys aminopeptidase, EC 3.4.11.2
   H2O + Gly-Cys <=> Glycine + L-Cysteine  (cytosol)
   Genes: (A7318_RS05570 and A7318_RS10855) or A7318_RS04605 or A7318_RS11120

130. methionyl aminopeptidase
   H2O + gly-glu-L <=> L-Glutamate + Glycine  (cytosol)
   Genes: (A7318_RS05570 and A7318_RS10855) or A7318_RS04605 or A7318_RS11120

131. 10-Formyltetrahydrofolate:L-glutamate ligase (ADP-forming), EC 6.3.2.12, 6.3.2.17
   ATP + L-Glutamate + 10-Formyltetrahydrofolate => ADP + Phosphate + H+ + 10-Formyl-THF-L-glutamate  (cytosol)
   Genes: A7318_RS17730

132. methionyl aminopeptidase
   H2O + ala-L-glu-L <=> L-Glutamate + L-Alanine  (cytosol)
   Genes: (A7318_RS05570 and A7318_RS10855) or A7318_RS04605 or A7318_RS11120

133. 4-Hydroxy-L-glutamate:2-oxoglutarate aminotransferase, EC 2.6.1.23
   2-Oxoglutarate + 4-Hydroxy-L-glutamate <=> L-Glutamate + 4-Hydroxy-2-oxoglutarate  (cytosol)
   Genes: A7318_RS19040 and A7318_RS12135 and A7318_RS15260 and A7318_RS19825 and A7318_RS08365 and A7318_RS08255 and A7318_RS13565 and A7318_RS11660 and A7318_RS27035 and A7318_RS12320 and A7318_RS18530

134. gamma-glutamyltranspeptidase family protein, EC 2.3.2.2
   L-Glutamate + H+ + L-3-Cyanoalanine => H2O + CO2 + gamma-Glutamyl-3-aminopropiononitrile  (cytosol)
   Genes: A7318_RS11805 and A7318_RS03015

135. methionyl aminopeptidase
   H2O + ala-L-Thr-L <=> L-Alanine + L-Threonine  (cytosol)
   Genes: (A7318_RS05570 and A7318_RS10855) or A7318_RS04605 or A7318_RS11120

136. aminopeptidase, EC 3.4.13.18
   H2O + Ala-Gln <=> L-Alanine + L-Glutamine  (cytosol)
   Genes: (A7318_RS05570 and A7318_RS10855) or A7318_RS04605 or A7318_RS11120

137. aminopeptidase, EC 3.4.13.18
   H2O + ala-L-asp-L <=> L-Alanine + L-Aspartate  (cytosol)
   Genes: (A7318_RS05570 and A7318_RS10855) or A7318_RS04605 or A7318_RS11120

138. aminopeptidase, EC 3.4.13.18
   H2O + Ala-His <=> L-Alanine + L-Histidine  (cytosol)
   Genes: (A7318_RS05570 and A7318_RS10855) or A7318_RS04605 or A7318_RS11120

139. methionyl aminopeptidase
   H2O + H+ + met-L-ala-L <=> L-Alanine + L-Methionine  (cytosol)
   Genes: (A7318_RS05570 and A7318_RS10855) or A7318_RS04605 or A7318_RS11120

140. aminopeptidase, EC 3.4.13.18
   H2O + Gly-Met <=> Glycine + L-Methionine  (cytosol)
   Genes: (A7318_RS05570 and A7318_RS10855) or A7318_RS04605 or A7318_RS11120

141. Gly-Leu aminopeptidase, EC 3.4.11.2
   H2O + Gly-Leu <=> Glycine + L-Leucine  (cytosol)
   Genes: (A7318_RS05570 and A7318_RS10855) or A7318_RS04605 or A7318_RS11120

142. methionyl aminopeptidase
   H2O + gly-asn-L <=> Glycine + L-Asparagine  (cytosol)
   Genes: (A7318_RS05570 and A7318_RS10855) or A7318_RS04605 or A7318_RS11120

143. L-phenylalanine,tetrahydrobiopterin:oxygen oxidoreductase(4-hydroxylating), EC 1.14.16.1
   O2 + L-Phenylalanine + Tetrahydrobiopterin => L-Tyrosine + 4a-Hydroxytetrahydrobiopterin  (cytosol)
   Genes: A7318_RS19030

144. 4a-hydroxytetrahydrobiopterin hydro-lyase, EC 4.2.1.96
   4a-Hydroxytetrahydrobiopterin <=> H2O + Dihydrobiopterin  (cytosol)
   Genes: A7318_RS19035

145. 4-methyl-pentanoyl-ACP:malonyl-[acyl-carrier-protein] C-acyltransferase (decarboxylating), EC 2.3.1.0
   Malonyl-acyl-carrierprotein- + 4-methyl-pentanoyl-ACP => CO2 + ACP + 6-methyl-3-oxo-heptanoyl-ACP  (cytosol)
   Genes: A7318_RS20385 and A7318_RS18985 and A7318_RS19455

146. 6-methyl-3-oxo-heptanoyl-ACP:NADP+ oxidoreductase, EC 1.1.1.0
   NADPH + H+ + 6-methyl-3-oxo-heptanoyl-ACP <=> NADP + 6-methyl-3-hydroxy-heptanoyl-ACP  (cytosol)
   Genes: A7318_RS13420 and A7318_RS00740 and A7318_RS01795 and A7318_RS16400 and A7318_RS04705 and A7318_RS16260 and A7318_RS14580 and A7318_RS20395 and A7318_RS11690

147. NAD kinase (dTTP), EC 2.7.1.23
   NAD + TTP <=> NADP + H+ + dTDP  (cytosol)
   Genes: A7318_RS11145

148. palmitoyl-lipoteichoic acid synthesis (n=24), linked, N-acetylglucosamine substituted, EC 2.7.8.-
   24 UDP-N-acetylglucosamine + Palmitoyllipoteichoic acid (n=24), linked, unsubstituted <=> 24 UDP + Palmitoyllipoteichoic acid (n=24), linked, N-acetyl-D-glucosamine  (cytosol)
   Genes: A7318_RS07365

149. methionyl aminopeptidase
   H2O + gly-pro-L => Glycine + L-Proline  (cytosol)
   Genes: (A7318_RS05570 and A7318_RS10855) or A7318_RS04605 or A7318_RS11120

150. (S)-2-methylbutanoyl-CoA:oxygen 2,3-oxidoreductase, EC 1.3.99.2
   O2 + 2 2-Methylbutyryl-CoA => 2 H2O + 2 Tiglyl-CoA  (cytosol)
   Genes: A7318_RS03575 and A7318_RS15200 and A7318_RS13330 and A7318_RS08300 and A7318_RS13320 and A7318_RS19590 and A7318_RS09780 and A7318_RS14575

151. FACOAL150(anteiso), EC 6.2.1.3
   ATP + CoA + fa4 => PPi + AMP + fa4coa  (cytosol)
   Genes: A7318_RS10600 and A7318_RS10595 and A7318_RS18435 and A7318_RS21060 and A7318_RS18675 and A7318_RS10605 and A7318_RS14595 and A7318_RS21065 and A7318_RS08200

152. 6-methyl-heptanoyl-ACP:malonyl-[acyl-carrier-protein] C-acyltransferase (decarboxylating), EC 2.3.1.0
   Malonyl-acyl-carrierprotein- + 6-methyl-heptanoyl-ACP => CO2 + ACP + 8-methyl-3-oxo-nonanoyl-ACP  (cytosol)
   Genes: A7318_RS20385 and A7318_RS18985 and A7318_RS19455

153. 8-methyl-3-oxo-nonanoyl-ACP:NADP+ oxidoreductase, EC 1.1.1.0
   NADPH + H+ + 8-methyl-3-oxo-nonanoyl-ACP <=> NADP + 8-methyl-3-hydroxy-nonanoyl-ACP  (cytosol)
   Genes: A7318_RS13420 and A7318_RS00740 and A7318_RS01795 and A7318_RS16400 and A7318_RS04705 and A7318_RS16260 and A7318_RS14580 and A7318_RS20395 and A7318_RS11690

154. anteisopentadecanoyl-lipoteichoic acid synthesis (n=24), linked, N-acetylglucosamine substituted, EC 2.7.8.-
   24 UDP-N-acetylglucosamine + Anteisopentadecanoyllipoteichoic acid (n=24), linked, unsubstituted <=> 24 UDP + Anteisopentadecanoyllipoteichoic acid (n=24), linked, N-acetyl-D-glucosamine  (cytosol)
   Genes: A7318_RS07365

155. NCAIR synthetase and NCAIR mutase
   ATP + H2CO3 + AIR => ADP + Phosphate + H+ + 5'-Phosphoribosyl-4-carboxy-5-aminoimidazole  (cytosol)
   Genes: A7318_RS26985 and A7318_RS26990

156. FMN-dependent monooxygenase (hexanesulfonate)
   O2 + FMNH2 + hexanesulfonate => H2O + FMN + H+ + Sulfite + hexanal  (cytosol)
   Genes: A7318_RS15240 and A7318_RS08695 and A7318_RS25975

157. 4-amino-5-hydroxymethyl-2-methylpyrimidine synthetase
   H2O + AIR <=> 0.5 O2 + Phosphate + H+ + Glycolaldehyde + Toxopyrimidine  (cytosol)
   Genes: A7318_RS02580

158. Acetyl-CoA:carbon-dioxide ligase (ADP-forming), EC 6.4.1.2
   Acetyl-CoA + Carboxybiotin-carboxyl-carrier protein => Malonyl-CoA + Holo-[carboxylase]  (cytosol)
   Genes: A7318_RS17735 and A7318_RS05655

159. guanylate kinase (GMP:dATP)
   H+ + dATP + GMP <=> GDP + dADP  (cytosol)
   Genes: A7318_RS07920 and A7318_RS26680

160. RNA transcription
   => RNA transcription  (cytosol)
   Genes: A7318_RS23525 and A7318_RS23035 and A7318_RS18370 and A7318_RS24695 and A7318_RS24730 and A7318_RS22250 and A7318_RS23680 and A7318_RS23530 and A7318_RS04630

161. Ferrocytochrome-c:oxygen oxidoreductase, EC 1.7.2.1, 1.9.3.1
   O2 + 4 H+ + 4 Cytochrome c2+ <=> 2 H2O + 4 Cytochrome c3+  (cytosol)
   Genes: A7318_RS27705 or (A7318_RS19540 and A7318_RS19520) or A7318_RS27710 or (A7318_RS19535 and A7318_RS19515) or (A7318_RS19510 and A7318_RS19530) or (A7318_RS19525 and A7318_RS13230 and A7318_RS19505) or A7318_RS27720

162. aldehyde dehydrogenase (aminoacetaldehyde, NAD)
   H2O + NAD + Aminoacetaldehyde => NADH + Glycine + 2 H+  (cytosol)
   Genes: A7318_RS26600 and A7318_RS24100 and A7318_RS25665

163. aminopeptidase, EC 3.4.13.18
   H2O + Ala-Leu => L-Alanine + L-Leucine  (cytosol)
   Genes: (A7318_RS05570 and A7318_RS10855) or A7318_RS04605 or A7318_RS11120

164. FACOAL170(anteiso), EC 6.2.1.3
   ATP + CoA + fa12 => PPi + AMP + fa12coa  (cytosol)
   Genes: A7318_RS10600 and A7318_RS10595 and A7318_RS18435 and A7318_RS21060 and A7318_RS18675 and A7318_RS10605 and A7318_RS14595 and A7318_RS21065 and A7318_RS08200

165. 2-octaprenyl-6-methoxyphenol hydroxylase
   O2 + 2-Octaprenyl-6-methoxyphenol => H2O + 2-Octaprenyl-6-methoxy-1,4-benzoquinone  (cytosol)
   Genes: A7318_RS26085

166. Protein biosynthesis
   => Protein biosynthesis  (cytosol)
   Genes: A7318_RS23580 and A7318_RS03180 and A7318_RS27470 and A7318_RS23510 and A7318_RS03195 and A7318_RS16420 and A7318_RS24250 and A7318_RS22685 and A7318_RS23585 and A7318_RS17520 and A7318_RS04845 and A7318_RS27500 and A7318_RS23015 and A7318_RS01540 and A7318_RS02375 and A7318_RS22255 and A7318_RS23640 and A7318_RS23630 and A7318_RS23675 and A7318_RS05660 and A7318_RS03590 and A7318_RS05575 and A7318_RS05070 and A7318_RS17865 and A7318_RS17530 and A7318_RS02380 and A7318_RS26615 and A7318_RS23665 and A7318_RS20410 and A7318_RS17535 and A7318_RS23605 and A7318_RS02365 and A7318_RS23570 and A7318_RS03685 and A7318_RS22240 and A7318_RS04590 and A7318_RS23560 and A7318_RS23590 and A7318_RS26610 and A7318_RS23575 and A7318_RS21505 and A7318_RS23520 and A7318_RS23615 and A7318_RS01530 and A7318_RS21500 and A7318_RS23515 and A7318_RS23685 and A7318_RS23595 and A7318_RS20605 and A7318_RS23650 and A7318_RS23625 and A7318_RS23555 and A7318_RS03585 and A7318_RS23600 and A7318_RS23610 and A7318_RS15585 and A7318_RS23620 and A7318_RS23645 and A7318_RS05365 and A7318_RS17545 and A7318_RS03675 and A7318_RS24490 and A7318_RS23635 and A7318_RS11520 and A7318_RS23540 and A7318_RS23655 and A7318_RS23670 and A7318_RS17540 and A7318_RS27465 and A7318_RS22045 and A7318_RS03680 and A7318_RS23535 and A7318_RS03560 and A7318_RS23565 and A7318_RS27415

167. 12-methyl-tridecanoyl-ACP:malonyl-[acyl-carrier-protein] C-acyltransferase (decarboxylating), EC 2.3.1.0
   Malonyl-acyl-carrierprotein- + 12-methyl-tridecanoyl-ACP => CO2 + ACP + 14-methyl-3-oxo-pentadecanoyl-ACP  (cytosol)
   Genes: A7318_RS20385 and A7318_RS19455 and A7318_RS18985

168. 14-methyl-3-oxo-pentadecanoyl-ACP:NADP+ oxidoreductase, EC 1.1.1.0
   NADPH + H+ + 14-methyl-3-oxo-pentadecanoyl-ACP <=> NADP + 14-methyl-3-hydroxy-pentadecanoyl-ACP  (cytosol)
   Genes: A7318_RS13420 and A7318_RS00740 and A7318_RS01795 and A7318_RS16400 and A7318_RS04705 and A7318_RS16260 and A7318_RS14580 and A7318_RS20395 and A7318_RS11690

169. Adenosine 3',5'-bisphosphate 3'-phosphohydrolase, EC 3.1.3.7
   H2O + Adenosine 3-5-bisphosphate => Phosphate + AMP  (cytosol)
   Genes: A7318_RS00670

170. FMNH2-dependent monooxygenase (butanesulfonate), EC 1.14.14.5
   O2 + FMNH2 + butanesulfonate => H2O + FMN + H+ + Sulfite + Butanal  (cytosol)
   Genes: A7318_RS15240 and A7318_RS08695 and A7318_RS25975

171. 2-Acetolactate methylmutase, EC 5.4.99.3
   ALCTT <=> 2-Oxo-3-hydroxyisovalerate  (cytosol)
   Genes: A7318_RS22865

172. 3-Oxooctodecanoyl-ACP:malonyl-[acyl-carrier-protein] C-acyltransferase (decarboxylating), EC 2.3.1.0
   hexadecanoyl-acp + Malonyl-acyl-carrierprotein- => CO2 + ACP + 3-Oxooctodecanoyl-ACP  (cytosol)
   Genes: A7318_RS20385 and A7318_RS19455 and A7318_RS18985

173. 3-Hydroxyoctodecanoyl-ACP:NADP+ oxidoreductase, EC 1.1.1.0
   NADPH + H+ + 3-Oxooctodecanoyl-ACP <=> NADP + 3-Hydroxyoctodecanoyl-ACP  (cytosol)
   Genes: A7318_RS13420 and A7318_RS00740 and A7318_RS01795 and A7318_RS16400 and A7318_RS04705 and A7318_RS16260 and A7318_RS14580 and A7318_RS20395 and A7318_RS11690

174. isopentadecanoyl-lipoteichoic acid synthesis (n=24), linked, N-acetylglucosamine substituted, EC 2.7.8.-
   24 UDP-N-acetylglucosamine + Isopentadecanoyllipoteichoic acid (n=24), linked, unsubstituted <=> 24 UDP + Isopentadecanoyllipoteichoic acid (n=24), linked, N-acetyl-D-glucosamine  (cytosol)
   Genes: A7318_RS07365

175. rxn04132
   H2O + 5-Hydroxyisourate => CO2 + H+ + (R)-Allantoin  (cytosol)

176. D-glucose aldose-ketose-isomerase, EC 5.3.1.5
   D-Glucose <=> D-Fructose  (cytosol)
   Genes: A7318_RS09970

177. ATP:D-fructose 6-phosphotransferase, EC 2.7.1.1, 2.7.1.4
   ATP + D-Fructose <=> ADP + H+ + D-fructose-6-phosphate  (cytosol)
   Genes: A7318_RS10825

178. D-mannose-6-phosphate aldose-ketose-isomerase, EC 5.3.1.8
   D-mannose-6-phosphate <=> D-fructose-6-phosphate  (cytosol)
   Genes: A7318_RS04235 and A7318_RS21845 and A7318_RS08875 and A7318_RS08480 and A7318_RS02250

179. D-glucose-6-phosphate aldose-ketose-isomerase, EC 5.3.1.9
   D-glucose-6-phosphate <=> D-fructose-6-phosphate  (cytosol)
   Genes: A7318_RS22980

180. ATP:5-dehydro-2-deoxy-D-gluconate 6-phosphotransferase
   ATP + DKH <=> ADP + H+ + DKHP  (cytosol)
   Genes: A7318_RS11630 and A7318_RS11620

181. isoheptadecanoyl-lipoteichoic acid synthesis (n=24), linked, N-acetylglucosamine substituted, EC 2.7.8.-
   24 UDP-N-acetylglucosamine + Isoheptadecanoyllipoteichoic acid (n=24), linked, unsubstituted <=> 24 UDP + Isoheptadecanoyllipoteichoic acid (n=24), linked, N-acetyl-D-glucosamine  (cytosol)
   Genes: A7318_RS07365

182. FACOAL140(ISO), EC 6.2.1.3
   ATP + CoA + fa1 => PPi + AMP + fa1coa  (cytosol)
   Genes: A7318_RS10600 and A7318_RS10595 and A7318_RS18435 and A7318_RS21060 and A7318_RS18675 and A7318_RS10605 and A7318_RS14595 and A7318_RS21065 and A7318_RS08200

183. malonate carboxy-lyase (biotin-independent/biotin-dependent), EC 4.1.1.88, 4.1.1.89
   H+ + Malonate => CO2 + Acetate  (cytosol)
   Genes: A7318_RS25430 and A7318_RS25435 and A7318_RS25445 and A7318_RS25425

184. glycerol-3-phosphate: acyl-coa acyltransferase (16:0), EC 2.3.1.15
   H+ + Glycerol-3-phosphate + Palmitoyl-CoA => CoA + 1-hexadecanoyl-sn-glycerol 3-phosphate  (cytosol)
   Genes: A7318_RS05495 or (A7318_RS24710 and A7318_RS20405)

185. palmitoyl-1-acylglycerol-3-phosphate O-acyltransferase, EC 2.3.1.51
   Palmitoyl-CoA + 1-hexadecanoyl-sn-glycerol 3-phosphate => CoA + 1,2-dihexadecanoyl-sn-glycerol 3-phosphate  (cytosol)
   Genes: A7318_RS20155 and A7318_RS27455 and A7318_RS06110 and A7318_RS27260

186. FACOAL170(ISO), EC 6.2.1.3
   ATP + CoA + fa11 => PPi + AMP + fa11coa  (cytosol)
   Genes: A7318_RS10600 and A7318_RS10595 and A7318_RS18435 and A7318_RS21060 and A7318_RS18675 and A7318_RS10605 and A7318_RS14595 and A7318_RS21065 and A7318_RS08200

187. stearoyl-lipoteichoic acid synthesis (n=24), linked, N-acetylglucosamine substituted, EC 2.7.8.-
   24 UDP-N-acetylglucosamine + Stearoyllipoteichoic acid (n=24), linked, unsubstituted <=> 24 UDP + Stearoyllipoteichoic acid (n=24), linked, N-acetyl-D-glucosamine  (cytosol)
   Genes: A7318_RS07365

188. FACOAL150(ISO), EC 6.2.1.3
   ATP + CoA + fa3 => PPi + AMP + fa3coa  (cytosol)
   Genes: A7318_RS10600 and A7318_RS10595 and A7318_RS18435 and A7318_RS21060 and A7318_RS18675 and A7318_RS10605 and A7318_RS14595 and A7318_RS21065 and A7318_RS08200

189. Dihydrolipoamide:NAD+ oxidoreductase, EC 1.8.1.4
   NAD + Dihydrolipoamide <=> NADH + H+ + Lipoamide  (cytosol)
   Genes: A7318_RS16960 or A7318_RS08090

190. isohexadecanoyl-lipoteichoic acid synthesis (n=24), linked, N-acetylglucosamine substituted, EC 2.7.8.-
   24 UDP-N-acetylglucosamine + Isohexadecanoyllipoteichoic acid (n=24), linked, unsubstituted <=> 24 UDP + Isohexadecanoyllipoteichoic acid (n=24), linked, N-acetyl-D-glucosamine  (cytosol)
   Genes: A7318_RS07365

191. 1,4-alpha-glucan-branching enzyme
   Phosphate + Glycogen <=> Glucose-1-phosphate + glycogen(n-1)  (cytosol)
   Genes: A7318_RS01040

192. rxn04133
   H2O + 5-Hydroxyisourate => CO2 + H+ + Allantoin  (cytosol)

193. Acetamide amidohydrolase, EC 3.5.1.4
   H2O + Acetamide => NH3 + Acetate  (cytosol)
   Genes: A7318_RS24765 and A7318_RS22070 and A7318_RS04835 and A7318_RS09715 and A7318_RS10495

194. 8-methyl-nonanoyl-ACP:malonyl-[acyl-carrier-protein] C-acyltransferase (decarboxylating), EC 2.3.1.0
   Malonyl-acyl-carrierprotein- + 8-methyl-nonanoyl-ACP => CO2 + ACP + 10-methyl-3-oxo-undecanoyl-ACP  (cytosol)
   Genes: A7318_RS20385 and A7318_RS19455 and A7318_RS18985

195. 10-methyl-3-oxo-undecanoyl-ACP:NADP+ oxidoreductase, EC 1.1.1.0
   NADPH + H+ + 10-methyl-3-oxo-undecanoyl-ACP <=> NADP + 10-methyl-3-hydroxy-undecanoyl-ACP  (cytosol)
   Genes: A7318_RS13420 and A7318_RS00740 and A7318_RS01795 and A7318_RS16400 and A7318_RS04705 and A7318_RS16260 and A7318_RS14580 and A7318_RS20395 and A7318_RS11690

196. myristoyl-lipoteichoic acid synthesis (n=24), linked, N-acetylglucosamine substituted, EC 2.7.8.-
   24 UDP-N-acetylglucosamine + Myristoyllipoteichoic acid (n=24), linked, unsubstituted <=> 24 UDP + Myristoyllipoteichoic acid (n=24), linked, N-acetyl-D-glucosamine  (cytosol)
   Genes: A7318_RS07365

197. protein-dithiol:NADP+ oxidoreductase, EC 1.8.1.8
   NADP + Protein dithiol <=> NADPH + H+ + Protein disulfide  (cytosol)
   Genes: A7318_RS18660

198. Cystathionine L-homocysteine-lyase (deaminating), EC 4.4.1.8
   H2O + Cystathionine => NH3 + Pyruvate + Homocysteine  (cytosol)
   Genes: A7318_RS11865

199. 2-Acetolactate pyruvate-lyase (carboxylating), EC 2.2.1.6
   TPP + ALCTT <=> Pyruvate + 2-Hydroxyethyl-ThPP  (cytosol)
   Genes: A7318_RS22875 and A7318_RS22870

200. (S)-2-Aceto-2-hydroxybutanoate pyruvate-lyase (carboxylating), EC 2.2.1.6
   2-Oxobutyrate + 2-Hydroxyethyl-ThPP <=> TPP + 2-Aceto-2-hydroxybutanoate  (cytosol)
   Genes: A7318_RS22875 and A7318_RS22870

201. 2-Methylpropanoyl-CoA:oxygen 2,3-oxidoreductase, EC 1.3.99.2
   O2 + 2 Isobutyryl-CoA => 2 H2O + 2 Methacrylyl-CoA  (cytosol)
   Genes: A7318_RS03575 and A7318_RS15200 and A7318_RS13330 and A7318_RS08300 and A7318_RS13320 and A7318_RS19590 and A7318_RS09780 and A7318_RS14575

202. isotetradecanoyl-lipoteichoic acid synthesis (n=24), linked, N-acetylglucosamine substituted, EC 2.7.8.-
   24 UDP-N-acetylglucosamine + Isotetradecanoyllipoteichoic acid (n=24), linked, unsubstituted <=> 24 UDP + Isotetradecanoyllipoteichoic acid (n=24), linked, N-acetyl-D-glucosamine  (cytosol)
   Genes: A7318_RS07365

203. 10-methyl-undecanoyl-ACP:malonyl-[acyl-carrier-protein] C-acyltransferase (decarboxylating), EC 2.3.1.0
   Malonyl-acyl-carrierprotein- + 10-methyl-undecanoyl-ACP => CO2 + ACP + 12-methyl-3-oxo-tridecanoyl-ACP  (cytosol)
   Genes: A7318_RS20385 and A7318_RS19455 and A7318_RS18985

204. 12-methyl-3-oxo-tridecanoyl-ACP:NADP+ oxidoreductase, EC 1.1.1.0
   NADPH + H+ + 12-methyl-3-oxo-tridecanoyl-ACP <=> NADP + 12-methyl-3-hydroxy-tridecanoyl-ACP  (cytosol)
   Genes: A7318_RS13420 and A7318_RS00740 and A7318_RS01795 and A7318_RS16400 and A7318_RS04705 and A7318_RS16260 and A7318_RS14580 and A7318_RS20395 and A7318_RS11690

205. menaquinone biosynthesis protein-related, EC 2.5.1.64, 4.1.1.71, 4.1.3.-
   2-Oxoglutarate + H+ + Isochorismate => CO2 + Pyruvate + SHCHC  (cytosol)

206. rxn12008, EC 2.5.1.-
   Isopentenyldiphosphate + all-trans-Heptaprenyl diphosphate => PPi + H+ + Farnesylfarnesylgeraniol  (cytosol)

207. Methyltransferase, EC 2.1.1.-
   S-Adenosyl-L-methionine + Tetrahydropteroyltri-L-glutamate => S-Adenosyl-homocysteine + H+ + 5-Methyltetrahydropteroyltri-L-glutamate  (cytosol)
   Genes: A7318_RS14345

208. peptide-methionine:thioredoxin-disulfide S-oxidoreductase, EC 1.8.4.12
   H2O + trdox + Peptide-L-methionine <=> trdrd + Peptide-L-methionine (R)-S-oxide  (cytosol)
   Genes: A7318_RS07690

209. hydrogen peroxide reductase (thioredoxin), EC 1.11.1.-
   H2O2 + trdrd => 2 H2O + trdox  (cytosol)
   Genes: A7318_RS18665 and A7318_RS18330 and A7318_RS26190 and A7318_RS01340

210. Spermidine synthase
   S-Adenosyl-L-methionine + Putrescine => CO2 + 5-Methylthioadenosine + Spermidine  (cytosol)

211. S-Adenosyl-L-methionine hydrolase, EC 3.3.1.2
   H+ + 5-Methylthioadenosine + L-Homoserine => H2O + S-Adenosyl-L-methionine  (cytosol)